A KEGG organism pathway
Organism: Paenibacillus terrae (Prokaryotes > Bacteria > Bacilli > Paenibacillus)
Derived from the reference map by orthology, which does not show that the pathway is active here.

[Reactions]
* trans-Cinnamate => cis-3-(3-Carboxyethenyl)-3,5-cyclohexadiene-1,2-diol. trans-Cinnamate + Oxygen + NADH + H+ <=> cis-3-(3-Carboxyethenyl)-3,5-cyclohexadiene-1,2-diol + NAD+ (R06783, EC 1.14.12.19). Catalysed by 3-phenylpropionate/trans-cinnamate dioxygenase ferredoxin reductase component: HPL003_05940.
* (3S)-3-Hydroxyadipyl-CoA => 3-Oxoadipyl-CoA. (3S)-3-Hydroxyadipyl-CoA + NAD+ <=> 3-Oxoadipyl-CoA + NADH + H+ (R06941, EC 1.1.1.157). Catalysed by 3-hydroxybutyryl-CoA dehydrogenase: HPL003_23185.
* Phenylpropanoate => cis-3-(Carboxy-ethyl)-3,5-cyclo-hexadiene-1,2-diol. Phenylpropanoate + Oxygen + NADH + H+ <=> cis-3-(Carboxy-ethyl)-3,5-cyclo-hexadiene-1,2-diol + NAD+ (R06782, EC 1.14.12.19). Catalysed by 3-phenylpropionate/trans-cinnamate dioxygenase ferredoxin reductase component: HPL003_05940.
* Phenylpyruvate <=> L-Phenylalanine. L-Phenylalanine + 2-Oxoglutarate <=> Phenylpyruvate + L-Glutamate (R00694, EC 2.6.1.1, 2.6.1.9). Catalysed by aspartate aminotransferase: HPL003_21790; histidinol-phosphate aminotransferase: HPL003_23340.
* 2-Phenylacetamide => Phenylacetic acid. 2-Phenylacetamide + H2O <=> Phenylacetic acid + Ammonia (R02540, EC 3.5.1.4). Catalysed by amidase: HPL003_22105.

This pathway is Phenylalanine metabolism - Paenibacillus terrae.
KEGG pathway pta00360
Class: Metabolism > Amino acid metabolism
